A KEGG organism pathway
Organism: Candidatus Contubernalis alkaliaceticus (Prokaryotes > Bacteria > other Bacillota > Contubernalis)
The steps and any description are KEGG's general ones. This genome's genes are matched to them by orthology.

[Reaction sequence 1]
1) L-Aspartate => 4-Phospho-L-aspartate. ATP + L-Aspartate <=> ADP + 4-Phospho-L-aspartate (R00480, EC 2.7.2.4). Catalysed by aspartate kinase: HUE98_04600, dapG (HUE98_13010).
2) 4-Phospho-L-aspartate => L-Aspartate 4-semialdehyde. L-Aspartate 4-semialdehyde + Orthophosphate + NADP+ <=> 4-Phospho-L-aspartate + NADPH + H+ (R02291, EC 1.2.1.11). Catalysed by aspartate-semialdehyde dehydrogenase: HUE98_13015.
3) L-Aspartate 4-semialdehyde => (2S,4S)-4-Hydroxy-2,3,4,5-tetrahydrodipicolinate. L-Aspartate 4-semialdehyde + Pyruvate <=> (2S,4S)-4-Hydroxy-2,3,4,5-tetrahydrodipicolinate + H2O (R10147, EC 4.3.3.7). Catalysed by 4-hydroxy-tetrahydrodipicolinate synthase: dapA (HUE98_06925).
4) (2S,4S)-4-Hydroxy-2,3,4,5-tetrahydrodipicolinate => 2,3,4,5-Tetrahydrodipicolinate. 2,3,4,5-Tetrahydrodipicolinate + NAD+ + H2O <=> (2S,4S)-4-Hydroxy-2,3,4,5-tetrahydrodipicolinate + NADH + H+ (R04198, EC 1.17.1.8). Catalysed by 4-hydroxy-tetrahydrodipicolinate reductase: HUE98_15915. Alternatively: 2,3,4,5-Tetrahydrodipicolinate + NADP+ + H2O <=> (2S,4S)-4-Hydroxy-2,3,4,5-tetrahydrodipicolinate + NADPH + H+ (R04199, EC 1.17.1.8). Catalysed by 4-hydroxy-tetrahydrodipicolinate reductase: HUE98_15915.
5) 2,3,4,5-Tetrahydrodipicolinate <=> LL-2,6-Diaminoheptanedioate. LL-2,6-Diaminoheptanedioate + 2-Oxoglutarate <=> 2,3,4,5-Tetrahydrodipicolinate + L-Glutamate + H2O (R07613, EC 2.6.1.83). Catalysed by LL-diaminopimelate aminotransferase: HUE98_13020.
6) LL-2,6-Diaminoheptanedioate <=> meso-2,6-Diaminoheptanedioate (R02735, EC 5.1.1.7). Catalysed by diaminopimelate epimerase: HUE98_13025.
7) meso-2,6-Diaminoheptanedioate => L-Lysine. meso-2,6-Diaminoheptanedioate <=> L-Lysine + CO2 (R00451, EC 4.1.1.20). Catalysed by diaminopimelate decarboxylase: lysA (HUE98_13030).

[Further reactions]
  N-Succinyl-2-L-amino-6-oxoheptanedioate <=> N-Succinyl-LL-2,6-diaminoheptanedioate. N-Succinyl-LL-2,6-diaminoheptanedioate + 2-Oxoglutarate <=> N-Succinyl-2-L-amino-6-oxoheptanedioate + L-Glutamate (R04475, EC 2.6.1.17). Catalysed by acetylornithine/N-succinyldiaminopimelate aminotransferase: HUE98_04930.
  meso-2,6-Diaminoheptanedioate => UDP-N-acetylmuramoyl-L-alanyl-gamma-D-glutamyl-meso-2,6-diaminopimelate. ATP + UDP-N-acetylmuramoyl-L-alanyl-D-glutamate + meso-2,6-Diaminoheptanedioate <=> ADP + Orthophosphate + UDP-N-acetylmuramoyl-L-alanyl-gamma-D-glutamyl-meso-2,6-diaminopimelate (R02788, EC 6.3.2.13). Catalysed by UDP-N-acetylmuramoyl-L-alanyl-D-glutamate--2,6-diaminopimelate ligase: HUE98_00415, HUE98_04325, HUE98_12690.
  UDP-N-acetylmuramoyl-L-alanyl-gamma-D-glutamyl-meso-2,6-diaminopimelate => UDP-N-acetylmuramoyl-L-alanyl-D-glutamyl-6-carboxy-L-lysyl-D-alanyl-D-alanine. ATP + UDP-N-acetylmuramoyl-L-alanyl-gamma-D-glutamyl-meso-2,6-diaminopimelate + D-Alanyl-D-alanine <=> ADP + Orthophosphate + UDP-N-acetylmuramoyl-L-alanyl-D-glutamyl-6-carboxy-L-lysyl-D-alanyl-D-alanine (R04617, EC 6.3.2.10). Catalysed by UDP-N-acetylmuramoyl-tripeptide--D-alanyl-D-alanine ligase: HUE98_09525, HUE98_12685.
  L-Homoserine <=> L-Aspartate 4-semialdehyde. L-Homoserine + NAD+ <=> L-Aspartate 4-semialdehyde + NADH + H+ (R01773, EC 1.1.1.3). Catalysed by homoserine dehydrogenase: HUE98_04590.
  L-Homoserine <=> L-Aspartate 4-semialdehyde. L-Homoserine + NADP+ <=> L-Aspartate 4-semialdehyde + NADPH + H+ (R01775, EC 1.1.1.3). Catalysed by homoserine dehydrogenase: HUE98_04590.

Name of this pathway: Lysine biosynthesis - Candidatus Contubernalis alkaliaceticus
KEGG pathway calk00300
Class: Metabolism > Amino acid metabolism

[Modules complete in this genome]
  Lysine biosynthesis, DAP aminotransferase pathway, aspartate => lysine (M00527)
